Organism: Andreesenia angusta. Proteins placed by automatic annotation (unreviewed entries).

Sub-pathway: IMP from 5-formamido-1-(5-phospho-D-ribosyl)imidazole-4-carboxamide
Step 1 of 1: IMP cyclohydrolase (EC 3.5.4.10); phosphoribosylaminoimidazolecarboxamide formyltransferase (EC 2.1.2.3). Genes: purH (EUAN_20510, A0A1S1V4P4)
  IMP + H2O = 5-formamido-1-(5-phospho-D-ribosyl)imidazole-4-carboxamide [RHEA:18445]
  (6R)-10-formyltetrahydrofolate + 5-amino-1-(5-phospho-beta-D-ribosyl)imidazole-4-carboxamide = 5-formamido-1-(5-phospho-D-ribosyl)imidazole-4-carboxamide + (6S)-5,6,7,8-tetrahydrofolate [RHEA:22192]

Sub-pathway: N(1)-(5-phospho-D-ribosyl)glycinamide from 5-phospho-alpha-D-ribose 1-diphosphate
Step 1 of 2: amidophosphoribosyltransferase (EC 2.4.2.14). Genes: purF (EUAN_04930, A0A1S1VAF5)
  5-phospho-beta-D-ribosylamine + L-glutamate + diphosphate = 5-phospho-alpha-D-ribose 1-diphosphate + L-glutamine + H2O [RHEA:14905]
Step 2 of 2: phosphoribosylamine--glycine ligase (EC 6.3.4.13). Genes: purD (EUAN_04960, A0A1S1V800)
  5-phospho-beta-D-ribosylamine + glycine + ATP = N(1)-(5-phospho-beta-D-ribosyl)glycinamide + ADP + phosphate + H(+) [RHEA:17453]

Sub-pathway: N(2)-formyl-N(1)-(5-phospho-D-ribosyl)glycinamide from N(1)-(5-phospho-D-ribosyl)glycinamide (10-formyl THF route)
Step 1 of 1: phosphoribosylglycinamide formyltransferase 1 (EC 2.1.2.2). Genes: purN (EUAN_04950, A0A1S1V7X6)
  N(1)-(5-phospho-beta-D-ribosyl)glycinamide + (6R)-10-formyltetrahydrofolate = N(2)-formyl-N(1)-(5-phospho-beta-D-ribosyl)glycinamide + (6S)-5,6,7,8-tetrahydrofolate + H(+) [RHEA:15053]

Sub-pathway: 5-amino-1-(5-phospho-D-ribosyl)imidazole from N(2)-formyl-N(1)-(5-phospho-D-ribosyl)glycinamide
Step 2 of 2: phosphoribosylformylglycinamidine cyclo-ligase (EC 6.3.3.1). Genes: purM (EUAN_04940, A0A1S1V8I7)
  2-formamido-N(1)-(5-O-phospho-beta-D-ribosyl)acetamidine + ATP = 5-amino-1-(5-phospho-beta-D-ribosyl)imidazole + ADP + phosphate + H(+) [RHEA:23032]

Sub-pathway: 5-amino-1-(5-phospho-D-ribosyl)imidazole-4-carboxylate from 5-amino-1-(5-phospho-D-ribosyl)imidazole (N5-CAIR route)
Step 2 of 2: 5-(carboxyamino)imidazole ribonucleotide mutase (EC 5.4.99.18). Genes: purE (EUAN_04910, A0A1S1V9A6)
  5-carboxyamino-1-(5-phospho-D-ribosyl)imidazole + H(+) = 5-amino-1-(5-phospho-D-ribosyl)imidazole-4-carboxylate [RHEA:13193]

Sub-pathway: 5-amino-1-(5-phospho-D-ribosyl)imidazole-4-carboxamide from 5-amino-1-(5-phospho-D-ribosyl)imidazole-4-carboxylate
Step 1 of 2: phosphoribosylaminoimidazolesuccinocarboxamide synthase (EC 6.3.2.6). Genes: purC_2 (EUAN_20500, A0A1S1V4R9), purC_1 (EUAN_04920, A0A1S1V7W6)
  5-amino-1-(5-phospho-D-ribosyl)imidazole-4-carboxylate + L-aspartate + ATP = (2S)-2-[5-amino-1-(5-phospho-beta-D-ribosyl)imidazole-4-carboxamido]succinate + ADP + phosphate + 2 H(+) [RHEA:22628]
Step 2 of 2: adenylosuccinate lyase (EC 4.3.2.2). Genes: purB (EUAN_06050, A0A1S1V882)
  (2S)-2-[5-amino-1-(5-phospho-beta-D-ribosyl)imidazole-4-carboxamido]succinate = 5-amino-1-(5-phospho-beta-D-ribosyl)imidazole-4-carboxamide + fumarate [RHEA:23920]
  N(6)-(1,2-dicarboxyethyl)-AMP = fumarate + AMP [RHEA:16853]

Pathway: IMP biosynthesis via de novo pathway (purine metabolism) in Andreesenia angusta.
